Organism: Homo sapiens

Components:
1. ST8SIA3 (Alpha-N-acetylneuraminate alpha-2,8-sialyltransferase ST8SIA3, UniProt O43173)
2. SUSD2 (Sushi domain-containing protein 2, UniProt Q9UGT4)

hu.MAP: huMAP3_06035.1
Evidence: machine learning method evidence used in automatic assertion (ECO:0008004)

Complex: Predicted complex ST8SIA3-SUSD2
Complex Portal accession: CPX-13012